sulfoquinovosyl diacylglycerol biosynthesis

Organism: Panicum hallii
Source: PhalliiCyc enzyme list, placed on PMN pathways by enzyme name (computationally predicted pathway/genome database)

Reactions in order:
1. UDP-α-D-glucose + sulfite + H+ => UDP-α-D-sulfoquinovopyranose + H2O (EC 3.13.1.1; RXN-1223)
   enzyme: UDP-sulfoquinovose synthase, encoded by Pahal.3G298600
2. UDP-α-D-sulfoquinovopyranose + a 1,2-diacyl-sn-glycerol => a 1,2-diacyl-3-(6-sulfo-α-D-quinovosyl)-sn-glycerol + UDP + H+ (EC 2.4.1; RXN-1224)
   enzyme: sulfoquinovosyldiacylglycerol synthase, encoded by Pahal.5G469300, Pahal.2G000500, Pahal.9G521500

Genes (4): Pahal.3G298600, Pahal.5G469300, Pahal.2G000500, Pahal.9G521500

Identifier: PWYQT-4427
Synonyms: SQDG biosynthesis
Pathway class: Fatty Acid and Lipid Biosynthesis
Evidence in the reference record: computational

Summary (from the reference record of this pathway):
Photosynthetic membranes, such as plant chloroplast membranes, need a certain amount of anionic lipids for their proper function. These anionic lipids can be either provided as phospholipids (i.e. phosphatidylglycerol) or sulfolipids (i.e. sulfoquinovosyldiacylglycerol or SQDG). SQDG is also classified as a glycolipid. However the characteristic structure of SQDG is the unique head group constituent sulfoquinovose, which is a derivative of glucose where 6-hydroxy is replaced by sulfonate. The synthesis of SQDG is not crucial under normal growth condition. It only becomes important when phosphate is limited[PMID 9465123]. Under such conditions, the increase of SQDG levels compensates the decrease of phospholipids and ensures a constant proportion of anionic lipids in chloroplast membranes [PMID 14675442].
